Amino sugar and nucleotide sugar metabolism - Komagataeibacter oboediens
KEGG pathway koi00520
Organism: Komagataeibacter oboediens (Prokaryotes > Bacteria > Alphaproteobacteria > Komagataeibacter)
Projected from a reference pathway through KEGG orthologs, so not all of it need apply to this organism.
Class: Metabolism > Glycan biosynthesis and metabolism

UDP-MurNAc biosynthesis, Fru-6P => UDP-MurNAc (module M00995, complete in this genome)
1. D-Fructose 6-phosphate => D-Glucosamine 6-phosphate. L-Glutamine + D-Fructose 6-phosphate <=> L-Glutamate + D-Glucosamine 6-phosphate (R00768, EC 2.6.1.16). Catalysed by glutamine---fructose-6-phosphate transaminase (isomerizing): glmS (LV478_10275).
2. D-Glucosamine 6-phosphate <=> alpha-D-Glucosamine 1-phosphate. alpha-D-Glucosamine 1-phosphate <=> D-Glucosamine 6-phosphate (R02060, EC 5.4.2.10). Catalysed by phosphoglucosamine mutase: glmM (LV478_03755).
3. alpha-D-Glucosamine 1-phosphate => N-Acetyl-alpha-D-glucosamine 1-phosphate. Acetyl-CoA + alpha-D-Glucosamine 1-phosphate <=> CoA + N-Acetyl-alpha-D-glucosamine 1-phosphate (R05332, EC 2.3.1.157). Catalysed by bifunctional UDP-N-acetylglucosamine pyrophosphorylase / glucosamine-1-phosphate N-acetyltransferase: glmU (LV478_10270).
4. N-Acetyl-alpha-D-glucosamine 1-phosphate => UDP-N-acetyl-alpha-D-glucosamine. UTP + N-Acetyl-alpha-D-glucosamine 1-phosphate <=> Diphosphate + UDP-N-acetyl-alpha-D-glucosamine (R00416, EC 2.7.7.23). Catalysed by bifunctional UDP-N-acetylglucosamine pyrophosphorylase / glucosamine-1-phosphate N-acetyltransferase: glmU.
5. UDP-N-acetyl-alpha-D-glucosamine => UDP-N-acetyl-3-(1-carboxyvinyl)-D-glucosamine. Phosphoenolpyruvate + UDP-N-acetyl-alpha-D-glucosamine <=> UDP-N-acetyl-3-(1-carboxyvinyl)-D-glucosamine + Orthophosphate (R00660, EC 2.5.1.7). Catalysed by UDP-N-acetylglucosamine 1-carboxyvinyltransferase: murA (LV478_03505).
6. UDP-N-acetyl-3-(1-carboxyvinyl)-D-glucosamine => UDP-N-acetylmuramate. UDP-N-acetylmuramate + NAD+ <=> UDP-N-acetyl-3-(1-carboxyvinyl)-D-glucosamine + NADH + H+ (R03191, EC 1.3.1.98). Catalysed by UDP-N-acetylmuramate dehydrogenase: murB (LV478_16660). Alternatively: UDP-N-acetylmuramate + NADP+ <=> UDP-N-acetyl-3-(1-carboxyvinyl)-D-glucosamine + NADPH + H+ (R03192, EC 1.3.1.98). Catalysed by UDP-N-acetylmuramate dehydrogenase: murB.

UDP-Glc biosynthesis, Glc => UDP-Glc (module M00549, complete in this genome)
1. alpha-D-Glucose => alpha-D-Glucose 6-phosphate. ATP + alpha-D-Glucose <=> ADP + alpha-D-Glucose 6-phosphate (R01786, EC 2.7.1.2). Catalysed by glucokinase: glk (LV478_09355).
2. alpha-D-Glucose 6-phosphate <=> D-Glucose 1-phosphate. D-Glucose 1-phosphate <=> alpha-D-Glucose 6-phosphate (R00959, EC 5.4.2.2). Catalysed by phosphoglucomutase: pgm (LV478_16345).
3. D-Glucose 1-phosphate <=> UDP-glucose. UTP + D-Glucose 1-phosphate <=> Diphosphate + UDP-glucose (R00289, EC 2.7.7.9). Catalysed by UTP--glucose-1-phosphate uridylyltransferase: galU (LV478_16150).

GDP-Man biosynthesis, Fru-6P => GDP-Man (module M01000, complete in this genome)
1. D-Fructose 6-phosphate <=> D-Mannose 6-phosphate. D-Mannose 6-phosphate <=> D-Fructose 6-phosphate (R00772, EC 5.3.1.8). Catalysed by mannose-1-phosphate guanylyltransferase / mannose-6-phosphate isomerase: LV478_07500, LV478_10025.
2. D-Mannose 6-phosphate <=> D-Mannose 1-phosphate (R01818, EC 5.4.2.8). Catalysed by phosphomannomutase: LV478_12845.
3. D-Mannose 1-phosphate <=> GDP-mannose. GTP + D-Mannose 1-phosphate <=> Diphosphate + GDP-mannose (R00885, EC 2.7.7.13). Catalysed by mannose-1-phosphate guanylyltransferase / mannose-6-phosphate isomerase: LV478_07500, LV478_10025.

UDP-GlcA/GalA biosynthesis, UDP-Glc => UDP-GlcA => UDP-GalA (module M00999, complete in this genome)
1. UDP-glucose => UDP-glucuronate. UDP-glucose + H2O + 2 NAD+ <=> UDP-glucuronate + 2 NADH + 2 H+ (R00286, EC 1.1.1.22). Catalysed by UDPglucose 6-dehydrogenase: LV478_04325, LV478_10020.
2. UDP-glucuronate <=> UDP-D-galacturonate (R01385, EC 5.1.3.6). Catalysed by UDP-glucuronate 4-epimerase: LV478_04330.

UDP-MurNAc biosynthesis, anhMurNAc => UDP-MurNAc (module M00996, partly present)
1. 1,6-Anhydro-N-acetyl-beta-muramate => N-Acetylmuramic acid 6-phosphate. ATP + 1,6-Anhydro-N-acetyl-beta-muramate + H2O <=> ADP + N-Acetylmuramic acid 6-phosphate (R12755, EC 2.7.1.170). Catalysed by anhydro-N-acetylmuramic acid kinase: LV478_14295.
2. N-Acetylmuramic acid 6-phosphate => N-Acetylmuramate. Reaction R11785. No gene is listed for this step.
3. N-Acetylmuramate => N-Acetylmuramic acid alpha-1-phosphate. Reaction R11024. No gene is listed for this step.
4. N-Acetylmuramic acid alpha-1-phosphate => UDP-N-acetylmuramate. N-Acetylmuramic acid alpha-1-phosphate + UTP <=> UDP-N-acetylmuramate + Diphosphate (R11025, EC 2.7.7.99). Catalysed by N-acetyl-alpha-D-muramate 1-phosphate uridylyltransferase: LV478_04095.

Further reactions
  UDP-glucose <=> UDP-alpha-D-galactose (R00291, EC 5.1.3.2). Catalysed by UDP-glucose 4-epimerase: galE (LV478_04400), galE (LV478_01735).
  D-Glucosamine 6-phosphate => D-Fructose 6-phosphate. D-Glucosamine 6-phosphate + H2O <=> D-Fructose 6-phosphate + Ammonia (R00765, EC 3.5.99.6). Catalysed by glucosamine-6-phosphate deaminase: nagB (LV478_14320).
  N-Acetyl-D-glucosamine 6-phosphate => D-Glucosamine 6-phosphate. N-Acetyl-D-glucosamine 6-phosphate + H2O <=> D-Glucosamine 6-phosphate + Acetate (R02059, EC 3.5.1.25). Catalysed by N-acetylglucosamine-6-phosphate deacetylase: nagA (LV478_13280).
  Chitobiose => N-Acetyl-D-glucosamine. Chitobiose + H2O <=> 2 N-Acetyl-D-glucosamine (R00022, EC 3.2.1.52). Catalysed by hexosaminidase: LV478_10140.
  N-Acetylmuramic acid 6-phosphate <=> N-Acetyl-D-glucosamine 6-phosphate. (R)-Lactate + N-Acetyl-D-glucosamine 6-phosphate <=> N-Acetylmuramic acid 6-phosphate + H2O (R08555, EC 4.2.1.126). Catalysed by N-acetylmuramic acid 6-phosphate etherase: LV478_14300.
  alpha-D-Glucose 6-phosphate <=> beta-D-Fructose 6-phosphate (R02740, EC 5.3.1.9). Catalysed by transaldolase / glucose-6-phosphate isomerase: LV478_02590, LV478_06805.
  alpha-D-Glucose 6-phosphate <=> D-Fructose 6-phosphate (R13199, EC 5.3.1.9). Catalysed by transaldolase / glucose-6-phosphate isomerase: LV478_02590, LV478_06805.
  D-Mannose => D-Mannose 6-phosphate. Protein N(pi)-phospho-L-histidine + D-Mannose <=> Protein histidine + D-Mannose 6-phosphate (R02630, EC 2.7.1.191). Catalysed by mannose PTS system EIIA component: LV478_05555.
  D-Fructose => D-Fructose 6-phosphate. ATP + D-Fructose <=> ADP + D-Fructose 6-phosphate (R00760, EC 2.7.1.4). Catalysed by fructokinase: LV478_15660.

Modules complete in this genome
  UDP-Glc biosynthesis, Glc => UDP-Glc (M00549)
  UDP-GlcNAc biosynthesis, prokaryotes, Fru-6P => UDP-GlcNAc (M00909)
  UDP-MurNAc biosynthesis, Fru-6P => UDP-MurNAc (M00995)
  UDP-GlcA/GalA biosynthesis, UDP-Glc => UDP-GlcA => UDP-GalA (M00999)
  GDP-Man biosynthesis, Fru-6P => GDP-Man (M01000)
